Pathway: Furfural degradation - Allobosea vestrisii
KEGG pathway bves00365
Organism: Allobosea vestrisii (Prokaryotes > Bacteria > Alphaproteobacteria > Allobosea)
Derived from the reference map by orthology, which does not show that the pathway is active here.
Class: Metabolism > Xenobiotics biodegradation and metabolism

[Reactions]
  2-Furoate => 2-Furoyl-CoA. ATP + 2-Furoate + CoA <=> AMP + Diphosphate + 2-Furoyl-CoA (R02986, EC 6.2.1.31). Catalysed by 2-furoate---CoA ligase: QO058_30855.
  2-Furoyl-CoA => S-(5-Hydroxy-2-furoyl)-CoA. 2-Furoyl-CoA + Acceptor + H2O <=> S-(5-Hydroxy-2-furoyl)-CoA + Reduced acceptor (R02987, EC 1.3.99.8). Catalysed by 2-furoyl-CoA dehydrogenase FAD binding subunit: QO058_30845; 2-furoyl-CoA dehydrogenase 2Fe-2S iron sulfur subunit: QO058_30850.
  2-Oxoglutaryl-CoA => 2-Oxoglutarate. 2-Oxoglutaryl-CoA + H2O <=> 2-Oxoglutarate + CoA (R10210). Catalysed by 2-oxoglutaroyl-CoA hydrolase: QO058_30860.
  2,5-Furandicarboxylate => 2-Furoate. 2,5-Furandicarboxylate <=> 2-Furoate + CO2 (R10213). Catalysed by 2,5-furandicarboxylate decarboxylase 1: QO058_30920.
